Acetyl-CoA biosynthesis in Lactobacillus porci

Class: Metabolic intermediate biosynthesis. Proteins placed by automatic annotation (unreviewed entries).

Sub-pathway: acetyl-CoA from acetate
Step 1 of 2: acetate kinase (EC 2.7.2.1). Genes: ackA (FYJ62_02620, A0A6A8MDK5)
  acetate + ATP = acetyl phosphate + ADP [RHEA:11352]
